Biosynthesis of various plant secondary metabolites - Lacticaseibacillus pabuli
KEGG pathway lpab00999
Organism: Lacticaseibacillus pabuli (Prokaryotes > Bacteria > Bacilli > Lacticaseibacillus)
Projected from a reference pathway through KEGG orthologs, so not all of it need apply to this organism.
Only part of this genome's gene assignments is listed here.
Class: Metabolism > Biosynthesis of other secondary metabolites

Reactions:
  L-Methionine => S-Adenosyl-L-methionine. Orthophosphate + Diphosphate + S-Adenosyl-L-methionine <=> ATP + L-Methionine + H2O (R00177, EC 2.5.1.6). Catalysed by S-adenosylmethionine synthetase: metK (PQ472_08940).
